Organism: Desulfurella amilsii. Proteins placed by automatic annotation (unreviewed entries).

Sub-pathway: 2-hydroxy-3-oxobutyl phosphate from D-ribulose 5-phosphate
Step 1 of 1: 3,4-dihydroxy-2-butanone-4-phosphate synthase (EC 4.1.99.12); GTP cyclohydrolase II (EC 3.5.4.25). Genes: ribBA (DESAMIL20_1820, A0A1X4XXK4)
  D-ribulose 5-phosphate = (2S)-2-hydroxy-3-oxobutyl phosphate + formate + H(+) [RHEA:18457]
  GTP + 4 H2O = 2,5-diamino-6-hydroxy-4-(5-phosphoribosylamino)-pyrimidine + formate + 2 phosphate + 3 H(+) [RHEA:23704]

Sub-pathway: 5-amino-6-(D-ribitylamino)uracil from GTP
Step 2 of 4: diaminohydroxyphosphoribosylaminopyrimidine deaminase (EC 3.5.4.26); 5-amino-6-(5-phosphoribosylamino)uracil reductase (EC 1.1.1.193). Genes: DESAMIL20_1822 (A0A1X4XXK3)
  2,5-diamino-6-hydroxy-4-(5-phosphoribosylamino)-pyrimidine + H2O + H(+) = 5-amino-6-(5-phospho-D-ribosylamino)uracil + NH4(+) [RHEA:21868]
  5-amino-6-(5-phospho-D-ribitylamino)uracil + NADP(+) = 5-amino-6-(5-phospho-D-ribosylamino)uracil + NADPH + H(+) [RHEA:17845]

Sub-pathway: riboflavin from 2-hydroxy-3-oxobutyl phosphate and 5-amino-6-(D-ribitylamino)uracil
Step 1 of 2: 6,7-dimethyl-8-ribityllumazine synthase (EC 2.5.1.78). Genes: ribH (DESAMIL20_1819, A0A1X4XXK2)
  (2S)-2-hydroxy-3-oxobutyl phosphate + 5-amino-6-(D-ribitylamino)uracil = 6,7-dimethyl-8-(1-D-ribityl)lumazine + phosphate + 2 H2O + H(+) [RHEA:26152]

Pathway: riboflavin biosynthesis (cofactor biosynthesis) in Desulfurella amilsii.
